Organism: Haloflavibacter putidus. Proteins placed by automatic annotation (unreviewed entries).

Sub-pathway: thiamine diphosphate from thiamine phosphate
Step 1 of 1: thiamine-phosphate kinase (EC 2.7.4.16). Genes: thiL (FKR84_00350, A0A508A3M7)
  thiamine phosphate + ATP = thiamine diphosphate + ADP [RHEA:15913]

Pathway: thiamine diphosphate biosynthesis (cofactor biosynthesis) in Haloflavibacter putidus.
